RNA biosynthesis > RNA polymerase II-dependent transcription > transcription co-activation > TFIId complex > component TAF8
Oryza sativa Japonica Group, MapMan bin assignment (MapMan store resource 541)

Identifier: 15.3.4.2.6
Parent bin: RNA biosynthesis > RNA polymerase II-dependent transcription > transcription co-activation > TFIId complex

Genes assigned to this bin (3):
- LOC4352605 (asparagine synthetase domain-containing protein 1)
- LOC4333405 (transcription initiation factor TFIID subunit 8)
- LOC9270043 (transcription initiation factor TFIID subunit 8)
